# Cysteine and methionine metabolism - Pseudomonas azotoformans
KEGG pathway pazo00270
Organism: Pseudomonas azotoformans (Prokaryotes > Bacteria > other Gammaproteobacteria > Pseudomonas)
Genes are placed on KEGG's reference pathway by orthology. The organism may not use every step.
Class: Metabolism > Amino acid metabolism

[Cysteine biosynthesis, serine => cysteine (module M00021, complete in this genome)]
Step 1: L-Serine <=> O-Acetyl-L-serine. L-Serine + Acetyl-CoA <=> O-Acetyl-L-serine + CoA (R00586, EC 2.3.1.30). Catalysed by serine O-acetyltransferase: AYR47_08290, AYR47_29915.
Step 2: O-Acetyl-L-serine + Hydrogen sulfide => L-Cysteine. O-Acetyl-L-serine + Hydrogen sulfide <=> L-Cysteine + Acetate (R00897, EC 2.5.1.47). Catalysed by cysteine synthase: AYR47_13910, AYR47_14965, AYR47_29910.

[Cysteine biosynthesis, homocysteine + serine => cysteine (module M00338, complete in this genome)]
Step 1: L-Serine + L-Homocysteine => L-Cystathionine. L-Serine + L-Homocysteine <=> L-Cystathionine + H2O (R01290, EC 4.2.1.22). Catalysed by cystathionine beta-synthase: AYR47_23525.
Step 2: L-Cystathionine <=> L-Cysteine. L-Cystathionine + H2O <=> L-Cysteine + Ammonia + 2-Oxobutanoate (R01001, EC 4.4.1.1). Catalysed by cystathionine gamma-lyase: AYR47_23530.

[Methionine biosynthesis, aspartate => homoserine => methionine (module M00017, partly present)]
Step 1: L-Aspartate => 4-Phospho-L-aspartate. ATP + L-Aspartate <=> ADP + 4-Phospho-L-aspartate (R00480, EC 2.7.2.4). Catalysed by aspartate kinase: AYR47_30535.
Step 2: 4-Phospho-L-aspartate => L-Aspartate 4-semialdehyde. L-Aspartate 4-semialdehyde + Orthophosphate + NADP+ <=> 4-Phospho-L-aspartate + NADPH + H+ (R02291, EC 1.2.1.11). Catalysed by aspartate-semialdehyde dehydrogenase: AYR47_27515.
Step 3: L-Aspartate 4-semialdehyde <=> L-Homoserine. L-Homoserine + NAD+ <=> L-Aspartate 4-semialdehyde + NADH + H+ (R01773, EC 1.1.1.3). Catalysed by homoserine dehydrogenase: AYR47_00935. Alternatively: L-Homoserine + NADP+ <=> L-Aspartate 4-semialdehyde + NADPH + H+ (R01775, EC 1.1.1.3). Catalysed by homoserine dehydrogenase: AYR47_00935.
Step 4: L-Homoserine <=> O-Succinyl-L-homoserine. Succinyl-CoA + L-Homoserine <=> CoA + O-Succinyl-L-homoserine (R01777, EC 2.3.1.46). Catalysed by homoserine O-acetyltransferase/O-succinyltransferase: metX (AYR47_05000).
Step 5: O-Succinyl-L-homoserine => L-Cystathionine. Reaction R03260. No gene is listed for this step.
Step 6: From the product of step 3: L-Homoserine => O-Phospho-L-homoserine. Reaction R01771. No gene is listed for this step.
Step 7: O-Phospho-L-homoserine => L-Cystathionine. Reaction R13363. No gene is listed for this step.
Step 8: L-Cystathionine => L-Homocysteine. L-Cystathionine + H2O <=> L-Homocysteine + Ammonia + Pyruvate (R01286, EC 4.4.1.13). Catalysed by cysteine-S-conjugate beta-lyase: AYR47_21585; cysteine-S-conjugate beta-lyase: AYR47_21520.
Step 9: L-Homocysteine => L-Methionine. 5-Methyltetrahydrofolate + L-Homocysteine <=> Tetrahydrofolate + L-Methionine (R00946, EC 2.1.1.13). Catalysed by 5-methyltetrahydrofolate--homocysteine methyltransferase: AYR47_20150. Alternatively: 5-Methyltetrahydropteroyltri-L-glutamate + L-Homocysteine <=> Tetrahydropteroyltri-L-glutamate + L-Methionine (R04405, EC 2.1.1.14). Catalysed by 5-methyltetrahydropteroyltriglutamate--homocysteine methyltransferase: AYR47_28195.

[Methionine degradation (module M00035, partly present)]
Step 1: L-Methionine => S-Adenosyl-L-methionine. Orthophosphate + Diphosphate + S-Adenosyl-L-methionine <=> ATP + L-Methionine + H2O (R00177, EC 2.5.1.6). Catalysed by S-adenosylmethionine synthetase: AYR47_04715.
Step 2: S-Adenosyl-L-methionine => S-Adenosyl-L-homocysteine. Reaction R04858. No gene is listed for this step.
Step 3: S-Adenosyl-L-homocysteine => L-Homocysteine. S-Adenosyl-L-homocysteine + H2O <=> Adenosine + L-Homocysteine (R00192, EC 3.13.2.1). Catalysed by adenosylhomocysteinase: AYR47_04770.
Step 4: L-Serine + L-Homocysteine => L-Cystathionine. Reaction R01290 (AYR47_23525), as in step 1 of module M00338.

[Further reactions]
* 5'-Methylthioadenosine => S-Methyl-5-thio-D-ribose 1-phosphate. 5'-Methylthioadenosine + Orthophosphate <=> Adenine + S-Methyl-5-thio-D-ribose 1-phosphate (R01402, EC 2.4.2.28). Catalysed by purine-nucleoside/S-methyl-5'-thioadenosine phosphorylase / adenosine deaminase: AYR47_10780, AYR47_11190.
* 1,2-Dihydroxy-5-(methylthio)pent-1-en-3-one => 4-Methylthio-2-oxobutanoic acid. 1,2-Dihydroxy-5-(methylthio)pent-1-en-3-one + Oxygen <=> 4-Methylthio-2-oxobutanoic acid + Formate (R07364, EC 1.13.11.54). Catalysed by 1,2-dihydroxy-3-keto-5-methylthiopentene dioxygenase: AYR47_28385.
* 4-Methylthio-2-oxobutanoic acid => L-Methionine. 4-Methylthio-2-oxobutanoic acid + L-Glutamate <=> L-Methionine + 2-Oxoglutarate (R07396, EC 2.6.1.57). Catalysed by aromatic-amino-acid transaminase: AYR47_27615.
* L-Methionine => Methanethiol. L-Methionine + H2O <=> Methanethiol + Ammonia + 2-Oxobutanoate (R00654, EC 4.4.1.11). Catalysed by methionine-gamma-lyase: AYR47_19270.
* 5'-Methylthioadenosine => 5'-S-Methyl-5'-thioinosine. 5'-Methylthioadenosine + H2O <=> 5'-S-Methyl-5'-thioinosine + Ammonia (R09660, EC 3.5.4.31). Catalysed by 5-methylthioadenosine/S-adenosylhomocysteine deaminase: AYR47_15355.
* 1,2-Dihydroxy-5-(methylthio)pent-1-en-3-one => 3-(Methylthio)propanoate. 1,2-Dihydroxy-5-(methylthio)pent-1-en-3-one + Oxygen <=> 3-(Methylthio)propanoate + Formate + CO (R07363, EC 1.13.11.53). Catalysed by 1,2-dihydroxy-3-keto-5-methylthiopentene dioxygenase: AYR47_28385.
* S-Inosyl-L-homocysteine => S-Adenosyl-L-homocysteine. S-Adenosyl-L-homocysteine + H2O <=> S-Inosyl-L-homocysteine + Ammonia (R00193, EC 3.5.4.28). Catalysed by 5-methylthioadenosine/S-adenosylhomocysteine deaminase: AYR47_15355.
* L-Homoserine => O-Acetyl-L-homoserine. Acetyl-CoA + L-Homoserine <=> CoA + O-Acetyl-L-homoserine (R01776, EC 2.3.1.31). Catalysed by homoserine O-acetyltransferase/O-succinyltransferase: metX.
* 2-Oxobutanoate <=> (S)-2-Aminobutanoate. (S)-2-Aminobutanoate + 2-Oxoglutarate <=> 2-Oxobutanoate + L-Glutamate (R10991, EC 2.6.1.42). Catalysed by branched-chain amino acid aminotransferase: AYR47_17575.
* (S)-2-Aminobutanoate => gamma-L-Glutamyl-L-2-aminobutyrate. ATP + L-Glutamate + (S)-2-Aminobutanoate <=> ADP + Orthophosphate + gamma-L-Glutamyl-L-2-aminobutyrate (R10993, EC 6.3.2.2). Catalysed by glutamate---cysteine ligase: AYR47_08350.
* gamma-L-Glutamyl-L-2-aminobutyrate => Ophthalmate. ATP + gamma-L-Glutamyl-L-2-aminobutyrate + Glycine <=> ADP + Orthophosphate + Ophthalmate (R10994, EC 6.3.2.3). Catalysed by glutathione synthase: AYR47_04935.
* O-Succinyl-L-homoserine => L-Homocysteine. O-Succinyl-L-homoserine + Hydrogen sulfide <=> L-Homocysteine + Succinate (R01288, EC 2.5.1.-). Catalysed by O-succinylhomoserine sulfhydrylase: AYR47_27465.
* L-Cysteine <=> Pyruvate. L-Cysteine + H2O <=> Hydrogen sulfide + Pyruvate + Ammonia (R00782, EC 4.4.1.1, 4.4.1.13). Catalysed by cystathionine gamma-lyase: AYR47_23530; cysteine-S-conjugate beta-lyase: AYR47_21585; cysteine-S-conjugate beta-lyase: AYR47_21520.
* 3-Sulfino-L-alanine => 3-Sulfinylpyruvate. 3-Sulfino-L-alanine + 2-Oxoglutarate <=> 3-Sulfinylpyruvate + L-Glutamate (R02619, EC 2.6.1.1). Catalysed by aspartate aminotransferase: AYR47_17325, AYR47_21555; aspartate aminotransferase: AYR47_29000.
* Mercaptopyruvate => Pyruvate. Mercaptopyruvate + Thioredoxin <=> Hydrogen sulfide + Pyruvate + Thioredoxin disulfide (R03105, EC 2.8.1.2). Catalysed by thiosulfate/3-mercaptopyruvate sulfurtransferase: AYR47_05095, AYR47_09725.
* L-Cysteine <=> Mercaptopyruvate. L-Cysteine + 2-Oxoglutarate <=> Mercaptopyruvate + Glutamate (R00896, EC 2.6.1.1). Catalysed by aspartate aminotransferase: AYR47_17325, AYR47_21555; aspartate aminotransferase: AYR47_29000.
* L-Cysteate <=> 3-Sulfopyruvate. L-Cysteate + 2-Oxoglutarate <=> 3-Sulfopyruvate + L-Glutamate (R02433, EC 2.6.1.1). Catalysed by aspartate aminotransferase: AYR47_17325, AYR47_21555; aspartate aminotransferase: AYR47_29000.
* L-Cysteate => HSO3- + Pyruvate. L-Cysteate + H2O <=> Pyruvate + HSO3- + Ammonia (R07634, EC 4.4.1.25). Catalysed by L-cysteate sulfo-lyase: AYR47_22335.
* L-Cysteine <=> D-Cysteine (R00903, EC 5.1.1.10). Catalysed by amino-acid racemase: AYR47_22665.
* D-Cysteine => Pyruvate. D-Cysteine + H2O <=> Hydrogen sulfide + Ammonia + Pyruvate (R01874, EC 4.4.1.15). Catalysed by D-cysteine desulfhydrase: AYR47_08285.
* L-Cystine => Thiocysteine. L-Cystine + H2O <=> Pyruvate + Ammonia + Thiocysteine (R02408, EC 4.4.1.1, 4.4.1.13). Catalysed by cystathionine gamma-lyase: AYR47_23530; cysteine-S-conjugate beta-lyase: AYR47_21585; cysteine-S-conjugate beta-lyase: AYR47_21520.
* L-Serine => Dehydroalanine. L-Serine <=> Dehydroalanine + H2O (R00590, EC 4.3.1.17). Catalysed by L-serine dehydratase: AYR47_04555, AYR47_12475, AYR47_31325.
* O-Phospho-L-serine <=> 3-Phosphonooxypyruvate. O-Phospho-L-serine + 2-Oxoglutarate <=> 3-Phosphonooxypyruvate + L-Glutamate (R04173, EC 2.6.1.52). Catalysed by phosphoserine aminotransferase: AYR47_15370.
* 3-Phosphonooxypyruvate <=> 3-Phospho-D-glycerate. 3-Phospho-D-glycerate + NAD+ <=> 3-Phosphonooxypyruvate + NADH + H+ (R01513, EC 1.1.1.95). Catalysed by D-3-phosphoglycerate dehydrogenase / 2-oxoglutarate reductase: AYR47_05330.
* O-Phospho-L-serine => L-Cysteine. O-Phospho-L-serine + Hydrogen sulfide <=> L-Cysteine + Orthophosphate (R07274, EC 2.5.1.47). Catalysed by cysteine synthase: AYR47_13910, AYR47_14965, AYR47_29910.
* O-Acetyl-L-serine => S-Sulfo-L-cysteine. O-Acetyl-L-serine + Thiosulfate <=> S-Sulfo-L-cysteine + Acetate (R03132, EC 2.5.1.144). Catalysed by S-sulfo-L-cysteine synthase (O-acetyl-L-serine-dependent): AYR47_29220.
* L-Methionine S-oxide => L-Methionine. L-Methionine + Thioredoxin disulfide + H2O <=> L-Methionine S-oxide + Thioredoxin (R02025, EC 1.8.4.14). Catalysed by L-methionine (R)-S-oxide reductase: AYR47_15860.
* D-Cysteate + H2O <=> Pyruvate + HSO3- + Ammonia (R13759). Catalysed by L-cysteate sulfo-lyase: AYR47_22335.

[Other genes on the map]
* AYR47_12925: 2,3-diketo-5-methylthio-1-phosphopentane phosphatase
* AYR47_22635: spermidine synthase

[Modules complete in this genome]
* Cysteine biosynthesis, serine => cysteine (M00021)
* Cysteine biosynthesis, homocysteine + serine => cysteine (M00338)
